N(7)-methylguanine-tRNA biosynthesis in Streptomyces caelestis

Class: tRNA modification. Proteins placed by automatic annotation (unreviewed entries).

Member: tRNA (guanine(46)-N(7))-methyltransferase (EC 2.1.1.33). Genes: trmB (ADK41_31095, A0A0M9X652), trmB (HDA41_003815, A0A7W9LTQ5)
  guanosine(46) in tRNA + S-adenosyl-L-methionine = N(7)-methylguanosine(46) in tRNA + S-adenosyl-L-homocysteine [RHEA:42708]
